Organism: Kytococcus sedentarius DSM 20547. Proteins placed by automatic annotation (unreviewed entries).

Other members. Genes: Ksed_24430 (C7NFQ0)

Pathway: acetoin degradation (ketone degradation) in Kytococcus sedentarius DSM 20547.
